# Streptomycin biosynthesis - Parabacteroides merdae
KEGG pathway pmer00521
Organism: Parabacteroides merdae (Prokaryotes > Bacteria > Bacteroidota > Parabacteroides)
Derived from the reference map by orthology, which does not show that the pathway is active here.
Class: Metabolism > Biosynthesis of other secondary metabolites

dTDP-L-Rha biosynthesis, Glc-1P => dTDP-L-Rha (module M00793, complete in this genome)
1) D-Glucose 1-phosphate => dTDP-glucose. dTTP + D-Glucose 1-phosphate <=> Diphosphate + dTDP-glucose (R02328, EC 2.7.7.24). Catalysed by glucose-1-phosphate thymidylyltransferase: rffH (INE87_00073).
2) dTDP-glucose => dTDP-4-oxo-6-deoxy-D-glucose. dTDP-glucose <=> dTDP-4-oxo-6-deoxy-D-glucose + H2O (R06513, EC 4.2.1.46). Catalysed by dTDP-glucose 4,6-dehydratase: rffG (INE87_00191).
3) dTDP-4-oxo-6-deoxy-D-glucose <=> dTDP-4-dehydro-beta-L-rhamnose (R06514, EC 5.1.3.13). Catalysed by dTDP-4-dehydrorhamnose 3,5-epimerase: rfbC (INE87_00190).
4) dTDP-4-dehydro-beta-L-rhamnose => dTDP-L-rhamnose. dTDP-L-rhamnose + NADP+ <=> dTDP-4-dehydro-beta-L-rhamnose + NADPH + H+ (R02777, EC 1.1.1.133). Catalysed by dTDP-4-dehydrorhamnose reductase: rmlD_1 (INE87_02866), rmlD_2 (INE87_03081).

Further reactions
D-Glucose 1-phosphate <=> D-Glucose 6-phosphate (R08639, EC 5.4.2.2). Catalysed by phosphoglucomutase: pgcA (INE87_03723).
D-Glucose 6-phosphate <=> 1D-myo-Inositol 3-phosphate (R07324, EC 5.5.1.4). Catalysed by myo-inositol-1-phosphate synthase: INE87_00161.
1D-myo-Inositol 3-phosphate => myo-Inositol. 1D-myo-Inositol 3-phosphate + H2O <=> myo-Inositol + Orthophosphate (R01187, EC 3.1.3.25). Catalysed by myo-inositol-1(or 4)-monophosphatase: suhB (INE87_02266).
myo-Inositol => 2,4,6/3,5-Pentahydroxycyclohexanone. myo-Inositol + NAD+ <=> 2,4,6/3,5-Pentahydroxycyclohexanone + NADH + H+ (R01183, EC 1.1.1.18). Catalysed by myo-inositol 2-dehydrogenase / D-chiro-inositol 1-dehydrogenase: INE87_00176.
D-Glucose => D-Glucose 6-phosphate. ATP + D-Glucose <=> ADP + D-Glucose 6-phosphate (R00299, EC 2.7.1.2). Catalysed by glucokinase: glcK (INE87_01952).

Modules complete in this genome
dTDP-L-Rha biosynthesis, Glc-1P => dTDP-L-Rha (M00793)
